Protein modification > phosphorylation > TKL protein kinase superfamily > RLCK-VII receptor-like protein kinase families > receptor-like protein kinase (RLCK-VIIb)
Malus domestica, MapMan bin assignment (PLAZA 5.0)

Identifier: 18.4.1.37.2
Parent bin: Protein modification > phosphorylation > TKL protein kinase superfamily > RLCK-VII receptor-like protein kinase families

Genes assigned to this bin (2):
- MD13G1088100
- MD16G1088500
